MapMan bin: Phytohormone action > brassinosteroid > biosynthesis > 6-deoxocastasterone 6-oxidase (BR6OX)
Species: Oryza sativa Japonica Group
Database: MapMan bin assignment (MapMan store resource 541)
Identifier: 11.3.1.5
Parent bin: Phytohormone action > brassinosteroid > biosynthesis

Genes assigned to this bin (1):
- LOC4333399 (cytochrome P450 85A1-like)
